# Klebsiella pneumoniae subsp. pneumoniae KPNIH1

Carbohydrate-active enzymes of this genome, by CAZy family (locus or protein name [GenBank protein]).
Taxonomy ID: 1087440
Lineage: cellular organisms; Bacteria; Pseudomonadati; Pseudomonadota; Gammaproteobacteria; Enterobacterales; Enterobacteriaceae; Klebsiella; Klebsiella pneumoniae complex; Klebsiella pneumoniae; Klebsiella pneumoniae subsp. pneumoniae
Glycoside Hydrolases (GH) in 68 proteins; GlycosylTransferases (GT) in 38 proteins; Polysaccharide Lyases (PL) in 1 proteins; Carbohydrate Esterases (CE) in 5 proteins; Carbohydrate-Binding Modules (CBM) in 13 proteins

GH1
  KPNIH1_20640 [AIE24581.1]
  KPNIH1_14530 [AIE23423.1]
  KPNIH1_08425 [AIE22260.1]
  KPNIH1_19000 [AIE24272.1]
  KPNIH1_21490 [AIE24748.1]
  KPNIH1_20555 [AIE24564.1]
  KPNIH1_17765 [AIE24037.1]
  KPNIH1_21910 [AIE24830.1]
GH2
  KPNIH1_26525 (LacZ) [AIE25717.1]
  KPNIH1_12610 (LacZ) [AIE23055.1]
GH3
  KPNIH1_09910 [AIE22541.1]
  KPNIH1_17730 [AIE24030.1]
GH4
  KPNIH1_10575 [AIE22670.1]
  KPNIH1_25770 [AIE25573.1]
  KPNIH1_11115 [AIE22772.1]
  KPNIH1_13050 [AIE23138.1]
  KPNIH1_01825 [AIE21016.1]
  KPNIH1_02550 [AIE21156.1]
  KPNIH1_26120 [AIE25640.1]
GH5+CBM35
  KPNIH1_20645 [AIE24582.1]
GH8
  KPNIH1_25110 [AIE25444.1]
  KPNIH1_25070 [AIE25436.1]
GH13
  KPNIH1_13895 [AIE23302.1]
  KPNIH1_02560 [AIE21158.1]
  KPNIH1_16870 [AIE23870.1]
  KPNIH1_25355 (MalS) [AIE25492.1]
GH18
  KPNIH1_10360 [AIE22627.1]
GH19
  KPNIH1_19065 [AIE24285.1]
GH23
  KPNIH1_22240 (MltC) [AIE24894.1]
  KPNIH1_19575 [AIE24380.1]
  KPNIH1_01525 [AIE20958.1]
  KPNIH1_11430 [AIE22831.1]
  KPNIH1_03580 [AIE21349.1]
  KPNIH1_16290 (EmtA) [AIE23759.1]
GH23+CBM50+CBM50
  KPNIH1_04795 (MltD) [AIE21581.1]
GH24
  KPNIH1_19970 [AIE24454.1]
  KPNIH1_06320 [AIE21867.1]
  KPNIH1_11325 [AIE22810.1]
  KPNIH1_08715 [AIE22312.1]
GH31
  KPNIH1_08455 [AIE22265.1]
  KPNIH1_25780 [AIE25575.1]
GH32
  KPNIH1_21550 [AIE24760.1]
  KPNIH1_06655 [AIE21932.1]
GH33
  KPNIH1_12730 [AIE23078.1]
GH36
  KPNIH1_00290 [AIE20738.1]
GH37
  KPNIH1_16280 (TreA) [AIE23757.1]
  KPNIH1_25010 (TreF) [AIE25424.1]
GH42
  KPNIH1_05890 [AIE21792.1]
GH43
  KPNIH1_04205 [AIE21471.1]
GH43+CBM91
  KPNIH1_02900 [AIE21222.1]
  KPNIH1_22670 [AIE24973.1]
GH53
  KPNIH1_05885 [AIE21791.1]
GH77
  KPNIH1_24590 (MalQ) [AIE25340.1]
GH78
  KPNIH1_14155 [AIE23354.1]
GH102
  KPNIH1_21125 (MltA) [AIE24678.1]
GH103
  KPNIH1_20475 [AIE24548.1]
GH105
  KPNIH1_16720 [AIE23843.1]
GH186
  KPNIH1_09705 (MdoG) [AIE22501.1]
  KPNIH1_14445 (MdoD) [AIE23406.1]
GHnc
  KPNIH1_25350 [AIE25491.1]
  KPNIH1_28265 [AIE26045.1]
  KPNIH1_22495 [AIE24941.1]
  KPNIH1_09865 [AIE22532.1]
GT2
  KPNIH1_01880 [AIE21027.1]
  KPNIH1_25130 [AIE25448.1]
  KPNIH1_25560 [AIE25532.1]
  KPNIH1_24895 [AIE25401.1]
  KPNIH1_17430 [AIE23972.1]
  KPNIH1_09710 [AIE22502.1]
  KPNIH1_25080 (BcsA) [AIE25438.1]
  KPNIH1_25485 [AIE25517.1]
  KPNIH1_17425 [AIE23971.1]
  KPNIH1_25550 [AIE25530.1]
GT4
  KPNIH1_25545 [AIE25529.1]
  KPNIH1_25540 [AIE25528.1]
GT5
  KPNIH1_24640 (GlgA) [AIE25350.1]
GT9
  KPNIH1_25510 [AIE25522.1]
  KPNIH1_25525 [AIE25525.1]
  KPNIH1_10255 [AIE22606.1]
  KPNIH1_25505 [AIE25521.1]
  KPNIH1_25535 [AIE25527.1]
GT19
  KPNIH1_04635 (LpxB) [AIE21556.1]
GT20
  KPNIH1_16735 [AIE23846.1]
GT26
  KPNIH1_00760 [AIE20823.1]
GT28
  KPNIH1_04105 (MurG) [AIE21451.1]
GT30
  KPNIH1_25555 [AIE25531.1]
GT35
  KPNIH1_24635 [AIE25349.1]
  KPNIH1_24595 [AIE25341.1]
GT51
  KPNIH1_19405 [AIE24347.1]
  KPNIH1_23675 (MtgA) [AIE25166.1]
  KPNIH1_04480 (MrcB) [AIE21525.1]
  KPNIH1_24490 (MrcA) [AIE25321.1]
GT56
  KPNIH1_00750 [AIE20821.1]
GT73
  KPNIH1_25515 [AIE25523.1]
GT83
  KPNIH1_24880 (ArnT) [AIE25398.1]
GT119
  KPNIH1_04100 [AIE21450.1]
  KPNIH1_07510 [AIE22100.1]
GT120
  KPNIH1_00755 [AIE20822.1]
GT121
  KPNIH1_25520 [AIE25524.1]
GT122
  KPNIH1_17375 [AIE23961.1]
GTnc
  KPNIH1_17380 [AIE23962.1]
PL22
  KPNIH1_21575 [AIE24765.1]
CE4
  KPNIH1_13635 [AIE23253.1]
CE4+GH153
  KPNIH1_01885 (PgaB) [AIE21028.1]
CE8
  KPNIH1_08115 [AIE22202.1]
CE9
  KPNIH1_07675 (NagA) [AIE22125.1]
CE11
  KPNIH1_04135 (LpxC) [AIE21457.1]
CBM34+GH13
  KPNIH1_05435 [AIE21704.1]
CBM41+CBM48+GH13
  KPNIH1_04460 [AIE21522.1]
CBM48+GH13
  KPNIH1_24650 [AIE25352.1]
  KPNIH1_24655 [AIE25353.1]
CBM50
  KPNIH1_16630 [AIE23825.1]
  KPNIH1_21840 [AIE24816.1]
  KPNIH1_20815 (NlpD) [AIE24616.1]
  KPNIH1_13265 [AIE23180.1]